Organism: Salvia bowleyana
Source: MapMan bin assignment (PLAZA 5.0)

Genes assigned to this bin (2):
- SalBow5G2484
- SalBow5G4900

MapMan bin: Cell cycle organisation > mitosis and meiosis > meiotic recombination > meiotic crossover > class II interference-insensitive crossover pathway > MUS81-dependent pathway > MUS81-EME1 Holliday junction cleavage heterodimer > component EME1
Identifier: 13.3.5.5.2.1.1.2
Parent bin: Cell cycle organisation > mitosis and meiosis > meiotic recombination > meiotic crossover > class II interference-insensitive crossover pathway > MUS81-dependent pathway > MUS81-EME1 Holliday junction cleavage heterodimer
